Ubiquinone and other terpenoid-quinone biosynthesis in Thermococcus barophilus MP
Subsystem of KBase model GCF_000151105.2, a genome-scale metabolic model of Thermococcus barophilus MP. It holds 11 reactions and 5 genes.
The model file names no subsystems; reactions are grouped by the subsystem or pathway that their identifiers have in BiGG, VMH, KEGG or MetaCyc, so a group may be only a fragment of its pathway.

reaction | equation | compartment | EC | gene rule | PMID
L-Tyrosine:2-oxoglutarate aminotransferase | 2-Oxoglutarate + L-Tyrosine ⇌ L-Glutamate + p-hydroxyphenylpyruvate | cytosol | 2.6.1.1, 2.6.1.5, 2.6.1.57 | (TERMP_RS06370 and TERMP_RS03615 and TERMP_RS05615) or TERMP_RS02140 or hisC | -
Chorismate hydroxymutase | Chorismate → Isochorismate | cytosol | 5.4.4.2, 5.4.99.6 | - | -
S-adenosyl-L-methionine:3-(all-trans-octaprenyl)benzene-1,2-diol 2-O-methyltransferase | S-Adenosyl-L-methionine + 2-Octaprenyl-6-hydroxyphenol → S-Adenosyl-homocysteine + H+ + 2-Octaprenyl-6-methoxyphenol | cytosol | 2.1.1.222 | - | -
all-trans-octaprenyl-diphosphate:4-hydroxybenzoate 3-octaprenyltransferase | 4-Hydroxybenzoate + Farnesylfarnesylgeraniol → PPi + H+ + 3-Octaprenyl-4-hydroxybenzoate | cytosol | 2.5.1.-, 2.5.1.39 | - | -
3-octaprenyl-4-hydroxybenzoate carboxy-lyase | H+ + 3-Octaprenyl-4-hydroxybenzoate → CO2 + 2-Octaprenylphenol | cytosol | 4.1.1.- | - | -
(1R,6R)-6-hydroxy-2-succinylcyclohexa-2,4-diene-1-carboxylate hydrolyase (2-succinylbenzoate-forming) | SHCHC → H2O + Succinylbenzoate | cytosol | 4.2.1.113 | - | -
O-Succinylbenzoate:CoA ligase (AMP-forming) | ATP + CoA + Succinylbenzoate → PPi + AMP + H+ + Succinylbenzoyl-CoA | cytosol | 6.2.1.26 | - | -
O-Succinylbenzoyl-CoA 1,4-dihydroxy-2-naphthoate-lyase | Succinylbenzoyl-CoA → CoA + 1-4-Dihydroxy-2-naphthoate | cytosol | 4.1.3.36 | - | -
rxn03397_c0 | S-Adenosyl-L-methionine + 2-Octaprenyl-6-methoxy-1,4-benzoquinone → S-Adenosyl-homocysteine + H+ + 2-Octaprenyl-3-methyl-6-methoxy-1,4-benzoquinone | cytosol | 2.1.1.201 | - | -
2-Octaprenyl-3-methyl-6-methoxy-1,4-benzoquinone ,NADPH2:oxygen oxidoreductase | NADPH + O2 + H+ + 2-Octaprenyl-3-methyl-6-methoxy-1,4-benzoquinone → H2O + NADP + 2-Octaprenyl-3-methyl-5-hydroxy-6-methoxy-1,4-benzoquinone | cytosol | 1.14.13.- | - | -
3-demethylubiquinone-9 3-o-methyltransferase | S-Adenosyl-L-methionine + 2-Octaprenyl-3-methyl-5-hydroxy-6-methoxy-1,4-benzoquinone → S-Adenosyl-homocysteine + H+ + Ubiquinone-8 | cytosol | 2.1.1.64 | - | -

Genes: TERMP_RS06370, TERMP_RS03615, TERMP_RS05615, TERMP_RS02140, hisC